One subsystem of EMBL GEMs Actibacterium atlanticum 22II S11 z10, a genome-scale metabolic model of Actibacterium atlanticum 22II S11 z10: 5 reactions and 4 genes.
The model file names no subsystems; reactions are grouped by the subsystem or pathway that their identifiers have in BiGG, VMH, KEGG or MetaCyc, so a group may be only a fragment of its pathway.

1. Nicotinate-mononucleotide adenylyltransferase, EC 6.3.5.1
   ATP + Deamino-NAD+ + L-Glutamine + H2O → AMP + L-Glutamate + H+ + NAD+ + Diphosphate  (cytosol)
   Genes: WP_035250541.1

2. Nicotinamide ribonucleotide phosphohydrolase, EC 3.1.3.5
   H2O + NMN → Phosphate + N Ribosylnicotinamide C11H15N2O5  (cytosol)
   Genes: WP_035251767.1 or WP_035253205.1

3. Purine nucleoside phosphorylase, EC 2.4.2.1
   Phosphate + N Ribosylnicotinamide C11H15N2O5 ⇌ H+ + Nicotinamide + Alpha-D-Ribose 1-phosphate  (cytosol)
   Genes: WP_035248737.1

4. Nicotinate D-ribonucleotide synthase (ATP), EC 2.7.1.173
   ATP + Nicotinate D-ribonucleoside → ADP + H+ + Nicotinate D-ribonucleotide  (cytosol)
   Genes: WP_035251767.1 or WP_035253205.1

5. 5'-nucleotidase, EC 3.1.3.5
   H2O + Nicotinate D-ribonucleotide → Phosphate + Nicotinate D-ribonucleoside  (cytosol)
   Genes: WP_035253205.1

Genes: WP_035250541.1, WP_035251767.1, WP_035253205.1, WP_035248737.1

Subsystem: NAD Metabolism